L-tryptophan degradation via kynurenine pathway in Dothistroma septosporum NZE10

Class: Amino-acid degradation. Proteins placed by automatic annotation (unreviewed entries).

Sub-pathway: L-kynurenine from L-tryptophan
Step 2 of 2: arylformamidase (EC 3.5.1.9). Genes: DOTSEDRAFT_118377 (N1Q523)
  N-formyl-L-kynurenine + H2O = L-kynurenine + formate + H(+) [RHEA:13009]
